One subsystem of Gut microbiome atlas model msp_0384, a genome-scale metabolic model of unclassified Clostridiales 5 (metagenomic species pangenome msp_0384): 4 reactions.
The model file names no subsystems; reactions are grouped by the subsystem or pathway that their identifiers have in BiGG, VMH, KEGG or MetaCyc, so a group may be only a fragment of its pathway.

1. beta-D-Galactosyl-1,4-beta-D-glucosylceramide galactohydrolase, EC 3.2.1.23
   H2O + LacCer -> beta D-Galactose + Glucocerebroside  (cytosol)

2. D-Glucosyl-N-acylsphingosine glucohydrolase, EC 3.2.1.45
   H2O + Glucocerebroside -> D-Glucose + Ceramide  (cytosol)

3. Acylneuraminyl hydrolase, EC 3.2.1.18
   H2O + GM4 -> Neu5Ac + Cerebroside  (cytosol)

4. beta-D-Galactosyl-1,4-beta-D-glucosylceramide galactohydrolase, EC 3.2.1.23
   H2O + LacCer -> Galactose + Glucocerebroside  (cytosol)

Subsystem: Sphingolipid metabolism